Organism: Acetoanaerobium sticklandii DSM 519. Proteins placed by automatic annotation (unreviewed entries).

Sub-pathway: cob(II)yrinate a,c-diamide from sirohydrochlorin (anaerobic route)
Step 6 of 10: cobalt-precorrin-5B (C(1))-methyltransferase (EC 2.1.1.195). Genes: cbiD (CLOST_0988, E3PXE6)
  Co-precorrin-5B + S-adenosyl-L-methionine = Co-precorrin-6A + S-adenosyl-L-homocysteine [RHEA:26285]
Step 10 of 10: cobyrinate a,c-diamide synthase (glutamine-hydrolyzing) (EC 6.3.5.11). Genes: cbiA (CLOST_0981, E3PXD9)
  cob(II)yrinate + 2 L-glutamine + 2 ATP + 2 H2O = cob(II)yrinate a,c diamide + 2 L-glutamate + 2 ADP + 2 phosphate + 2 H(+) [RHEA:26289]

Sub-pathway: adenosylcobalamin from cob(II)yrinate a,c-diamide
Step 2 of 7: corrinoid adenosyltransferase (EC 2.5.1.17). Genes: CLOST_1920 (E3PT36)
  2 cob(II)alamin + reduced [electron-transfer flavoprotein] + 2 ATP = 2 adenosylcob(III)alamin + 2 triphosphate + oxidized [electron-transfer flavoprotein] + 3 H(+) [RHEA:28671]
  2 cob(II)yrinate a,c diamide + reduced [electron-transfer flavoprotein] + 2 ATP = 2 adenosylcob(III)yrinate a,c-diamide + 2 triphosphate + oxidized [electron-transfer flavoprotein] + 3 H(+) [RHEA:11528]
Step 5 of 7: adenosylcobinamide-phosphate guanylyltransferase (EC 2.7.7.62); adenosylcobinamide kinase (EC 2.7.1.156). Genes: cobU (CLOST_1101, E3PXQ8)
  adenosylcob(III)inamide phosphate + GTP + H(+) = adenosylcob(III)inamide-GDP + diphosphate [RHEA:22712]
  adenosylcob(III)inamide + GTP = adenosylcob(III)inamide phosphate + GDP + H(+) [RHEA:15765]
  adenosylcob(III)inamide + ATP = adenosylcob(III)inamide phosphate + ADP + H(+) [RHEA:15769]
Step 7 of 7: adenosylcobinamide-GDP ribazoletransferase (EC 2.7.8.26). Genes: cobS (CLOST_1102, E3PXQ9)
  alpha-ribazole + adenosylcob(III)inamide-GDP = adenosylcob(III)alamin + GMP + H(+) [RHEA:16049]
  alpha-ribazole 5'-phosphate + adenosylcob(III)inamide-GDP = adenosylcob(III)alamin 5'-phosphate + GMP + H(+) [RHEA:23560]

Not placed at a step:
Other members. Genes: cbiN (CLOST_1667, E3PSD3), cobQ (CLOST_0955, E3PXB5), cobD (CLOST_0982, E3PXE0), cbiC (CLOST_0987, E3PXE5), CLOST_0989 (E3PXE7), cobL (CLOST_0990, E3PXE8), CLOST_0991 (E3PXE9), cbiF (CLOST_0992, E3PXF0), cbiH (CLOST_0994, E3PXF2), cbiJ (CLOST_0995, E3PXF3)

Pathway: adenosylcobalamin biosynthesis (cofactor biosynthesis) in Acetoanaerobium sticklandii DSM 519.
